# Biosynthesis of various plant secondary metabolites - Niallia taxi
KEGG pathway ntx00999
Organism: Niallia taxi (Prokaryotes > Bacteria > Bacilli > Niallia)
Genes are placed on KEGG's reference pathway by orthology. The organism may not use every step.
Class: Metabolism > Biosynthesis of other secondary metabolites

## Reactions
- L-Methionine => S-Adenosyl-L-methionine. Orthophosphate + Diphosphate + S-Adenosyl-L-methionine <=> ATP + L-Methionine + H2O (R00177, EC 2.5.1.6). Catalysed by S-adenosylmethionine synthetase: metK (NQZ71_06570).
- cis-beta-D-Glucosyl-2-hydroxycinnamate => cis-2-Hydroxycinnamate. cis-beta-D-Glucosyl-2-hydroxycinnamate + H2O <=> cis-2-Hydroxycinnamate + D-Glucose (R04998, EC 3.2.1.21). Catalysed by beta-glucosidase: bglX (NQZ71_11570), NQZ71_23090, NQZ71_24780, NQZ71_24880, NQZ71_25500, NQZ71_25505.
- 3-Dehydroshikimate => 3,5-Dehydroshikimate. 3-Dehydroshikimate + NADP+ <=> 3,5-Dehydroshikimate + NADPH + H+ (R12885, EC 1.1.1.25). Catalysed by shikimate dehydrogenase: aroE (NQZ71_08040).

## Compounds on the reference map, across all species
S-Adenosyl-L-methionine; Acetyl-CoA; Oxaloacetate; L-Aspartate; L-Methionine; Phosphoenolpyruvate; L-Tryptophan; L-Phenylalanine; L-Tyrosine; Malonyl-CoA; Anthranilate; Agmatine; p-Coumaroyl-CoA; Chorismate; Prephenate; Caffeoyl-CoA; Geranylgeranyl diphosphate; Feruloyl-CoA; trans-Cinnamate; trans,trans-Farnesyl diphosphate; Indole; Shikimate; Coniferyl alcohol; Squalene; Bergaptol; Xanthotoxol; (S)-2,3-Epoxysqualene; 1-O-Galloyl-beta-D-glucose; 3-(2-Hydroxyphenyl)propanoate; Gallate; Scopolin; Bergapten; Scopoletin; trans-2-Hydroxycinnamate; Xanthotoxin; Isopimpinellin; Dihydrocoumarin; 3-Dehydroshikimate; 5-Hydroxyxanthotoxin; Indoleglycerol phosphate; p-Coumaroylagmatine; Pentagalloylglucose; DIMBOA-glucoside; trans-beta-D-Glucosyl-2-hydroxycinnamate; Nicotianamine; (+)-Pinoresinol; cis-2-Hydroxycinnamate; cis-beta-D-Glucosyl-2-hydroxycinnamate; Coumarin; Zeaxanthin; Dronabinol; Cannabidiol; Gramine; Hordatine A; Hordatine B; Crocetin; Crocin; beta-Amyrin; Echinocystic acid; Ginsenoside Rg1; Quillaic acid; Angelicin; Esculetin; Fraxetin; Marmesin; Psoralen; Scoparone; Umbelliferone; Deoxypodophyllotoxin; Dihydroanhydropodorhizol; Lariciresinol; Matairesinol; Cannabidiolic acid; Podophyllotoxin; 3-Hydroxyindolin-2-one; Indolin-2-one; 2'-Deoxymugineic acid; 3''-Deamino-3''-oxonicotianamine; Mugineic acid; 3-Epihydroxymugineic acid; 3-Epihydroxy-2'-deoxymugineic acid; HBOA; DIBOA; DIBOA-glucoside; Picrocrocin; Safranal; Oleanolic acid; trans-Crocetin (beta-D-glucosyl) (beta-D-gentibiosyl) ester; TRIBOA-glucoside; Isoscopoletin; Osthenol; Demethylsuberosin; Secoisolariciresinol; Feruloylagmatine; (+)-Columbianetin; Crocetin dialdehyde; (3S)-3-Hydroxycyclocitral; Dammarenediol-II; beta-D-Glucosyl crocetin; Bis(beta-D-glucosyl) crocetin; beta-D-Gentiobiosyl crocetin; Cannabigerolate; 3,5,7-Trioxododecanoyl-CoA; 2,4-Dihydroxy-6-pentylbenzoate; (-)-Lariciresinol; (-)-Pinoresinol; (+)-Secoisolariciresinol; Ginsenoside Rb1; Protopanaxadiol; Protopanaxatriol; Ginsenoside Rd; Ginsenoside Rg3; Ginsenoside F2; Ginsenoside F1; beta-Citraurin; Bursehernin; (-)-5'-Demethylyatein; Pluviatolide; 6-Hydroxyferuloyl-CoA; 3-(Aminomethyl)indole; (1H-Indol-3-yl)-N-methylmethanamine; Delta9-Tetrahydrocannabinolate; Sideretin; 2,4-Dihydroxycinnamoyl-CoA; Ginsenoside C-K; (20S)-Ginsenoside Rh2; Ginsenoside Rh1; Bergamottin; Epoxybergamottin; 6',7'-Dihydroxybergamottin; 3,5-Dehydroshikimate; 5,8-Dihydroxypsoralen; 8-Hydroxybergapten; 6,7,8-Trihydroxycoumarin; Quillaic acid 3-O-beta-D-glucuronide; Quillaic acid 3-O-beta-D-galactosyl-1,2-beta-D-glucuronide; Quillaic acid 3-O-beta-D-xylosyl-1,3-(beta-D-galactosyl-1,2)-beta-D-glucuronide; Quillaic acid 3-O-alpha-L-rhamnosyl-1,3-(beta-D-galactosyl-1,2)-beta-D-glucuronide; Quillaic acid 3-O-beta-D-xylosyl-1,3-(beta-D-galactosyl-1,2)-beta-D-glucuronide-28-O-beta-D-fucoside; Quillaic acid 3-O-alpha-L-rhamnosyl-1,3-(beta-D-galactosyl-1,2)-beta-D-glucuronide-28-O-beta-D-fucoside; Quillaic acid 3-O-beta-D-xylosyl-1,3-(beta-D-galactosyl-1,2)-beta-D-glucuronide-28-O-alpha-L-rhamnosyl-1,2-beta-D-fucoside; Quillaic acid 3-O-alpha-L-rhamnosyl-1,3-(beta-D-galactosyl-1,2)-beta-D-glucuronide-28-O-alpha-L-rhamnosyl-1,2-beta-D-fucoside; Quillaic acid 3-O-beta-D-xylosyl-1,3-(beta-D-galactosyl-1,2)-beta-D-glucuronide-28-O-beta-D-xylosyl-1,4-alpha-L-rhamnosyl-1,2-beta-D-fucoside; Quillaic acid 3-O-alpha-L-rhamnosyl-1,3-(beta-D-galactosyl-1,2)-beta-D-glucuronide-28-O-beta-D-xylosyl-1,4-alpha-L-rhamnosyl-1,2-beta-D-fucoside; Quillaic acid 3-O-beta-D-xylosyl-1,3-(beta-D-galactosyl-1,2)-beta-D-glucuronide-28-O-beta-D-xylosyl-1,3-beta-D-xylosyl-1,4-alpha-L-rhamnosyl-1,2-beta-D-fucoside; Quillaic acid 3-O-alpha-L-rhamnosyl-1,3-(beta-D-galactosyl-1,2)-beta-D-glucuronide-28-O-beta-D-xylosyl-1,3-beta-D-xylosyl-1,4-alpha-L-rhamnosyl-1,2-beta-D-fucoside; Quillaic acid 3-O-beta-D-xylosyl-1,3-(beta-D-galactosyl-1,2)-beta-D-glucuronide-28-O-beta-D-apiosyl-1,3-beta-D-xylosyl-1,4-alpha-L-rhamnosyl-1,2-beta-D-fucoside; Quillaic acid 3-O-alpha-L-rhamnosyl-1,3-(beta-D-galactosyl-1,2)-beta-D-glucuronide-28-O-beta-D-apiosyl-1,3-beta-D-xylosyl-1,4-alpha-L-rhamnosyl-1,2-beta-D-fucoside; Quillaic acid 3-O-beta-D-xylosyl-1,3-(beta-D-galactosyl-1,2)-beta-D-glucuronide 28-O-beta-D-apiosyl-1,3-beta-D-xylosyl-1,4-(beta-D-glucosyl-1,3)-alpha-L-rhamnosyl-1,2-(alpha-L-rhamnosyl-1,3)-4-O-acetyl-beta-D-fucoside

## Related pathways
- Glycolysis / Gluconeogenesis; Citrate cycle (TCA cycle); Cysteine and methionine metabolism; Phenylalanine, tyrosine and tryptophan biosynthesis; Terpenoid backbone biosynthesis
